Pyrimidine degradation in Gryllotalpicola protaetiae 2DFW10M-5

Genome GCF_003627055.1 (Actinomycetota); 7 of 7 orthologous groups present.

- SsuD, Pyrimidine monooxygenase RutA (COG2141; EC 1.14.99.46): D7I44_RS00600 (WP_120787708.1, 456 aa), D7I44_RS00605 (WP_120787709.1, 348 aa), D7I44_RS00770 (WP_120787740.1, 384 aa), D7I44_RS00880 (WP_120787759.1, 466 aa), D7I44_RS01960 (WP_120787954.1, 306 aa), D7I44_RS03905 (WP_181445598.1, 311 aa), D7I44_RS04940 (WP_120788468.1, 330 aa), D7I44_RS06675 (WP_120788774.1, 448 aa), D7I44_RS06875 (WP_120788810.1, 339 aa), D7I44_RS06945 (WP_120788824.1, 333 aa), D7I44_RS07170 (WP_181445607.1, 333 aa), D7I44_RS08005 (WP_120789014.1, 440 aa), D7I44_RS08050 (WP_120789022.1, 749 aa), D7I44_RS09865 (WP_245979512.1, 277 aa), D7I44_RS10740 (WP_120789496.1, 412 aa), D7I44_RS10745 (WP_120789497.1, 465 aa), D7I44_RS10770 (WP_120789501.1, 375 aa), D7I44_RS10805 (WP_120789507.1, 344 aa), D7I44_RS10930 (WP_120789528.1, 384 aa), D7I44_RS11930 (WP_120789698.1, 338 aa), D7I44_RS12030 (WP_120790930.1, 336 aa), D7I44_RS13595 (WP_120790962.1, 341 aa), D7I44_RS15100 (WP_120790250.1, 288 aa), D7I44_RS15465 (WP_120790315.1, 352 aa), D7I44_RS15600 (WP_120790338.1, 273 aa), D7I44_RS15630 (WP_120790343.1, 290 aa)
  (1) uracil + FMNH2 + NADH + O2 = (Z)-3-ureidoacrylate + FMN + NAD(+) + H2O + H(+). (2) thymine + FMNH2 + NADH + O2 = (Z)-2-methylureidoacrylate + FMN + NAD(+) + H2O + H(+)
- PncA, Ureidoacrylate amidohydrolase (COG1335; EC 3.5.1.110): D7I44_RS01285 (WP_120787831.1, 215 aa), D7I44_RS01970 (WP_120787956.1, 181 aa), D7I44_RS06715 (WP_120788781.1, 197 aa), D7I44_RS06720 (WP_220093842.1, 238 aa), D7I44_RS12220 (WP_120789750.1, 197 aa)
  (1) (Z)-3-ureidoacrylate + H2O + H(+) = (Z)-3-aminoacrylate + NH4(+) + CO2. (2) (Z)-2-methylureidoacrylate + H2O + H(+) = (Z)-2-methylaminoacrylate + NH4(+) + CO2
- RidA, Enamine deaminase RidA (COG0251; EC 3.5.99.10): D7I44_RS01490 (WP_120787868.1, 161 aa), D7I44_RS10140 (WP_120789391.1, 124 aa), D7I44_RS12080 (WP_120789726.1, 156 aa), D7I44_RS13685 (WP_120790006.1, 134 aa)
  (1) 2-iminobutanoate + H2O = 2-oxobutanoate + NH4(+). (2) 2-iminopropanoate + H2O = pyruvate + NH4(+)
- NfnB, Malonic semialdehyde reductase (COG0778; EC 1.1.1.298): D7I44_RS03800 (WP_120788264.1, 267 aa), D7I44_RS06245 (WP_245980059.1, 190 aa), D7I44_RS06985 (WP_120788832.1, 195 aa)
  3-hydroxypropanoate + NADP(+) = 3-oxopropanoate + NADPH + H(+)
- YdfG, 3-hydroxy acid dehydrogenase (COG4221; 1.1.1.298;EC 1.1.1.381): D7I44_RS12930 (WP_120789869.1, 260 aa), D7I44_RS15140 (WP_120790258.1, 292 aa), D7I44_RS15570 (WP_120790333.1, 232 aa), D7I44_RS16890 (WP_120790558.1, 296 aa)
  3-hydroxypropanoate + NADP(+) = 3-oxopropanoate + NADPH + H(+); L-allo-threonine + NADP(+) = aminoacetone + CO2 + NADPH
- RutF, NADH-flavin reductase (COG1853; EC 1.5.1.42): D7I44_RS07165 (WP_120788861.1, 190 aa)
  FMNH2 + NAD(+) = FMN + NADH + 2 H(+)
- UraA, Xanthine/uracil permease (COG2233): D7I44_RS02130 (WP_120787982.1, 507 aa), D7I44_RS13840 (WP_120790032.1, 434 aa)
